Klebsiella pneumoniae E16KP0268
===============================

Carbohydrate-active enzymes of this genome, by CAZy family (locus or protein name [GenBank protein]).
Taxonomy ID: 573
Lineage: cellular organisms; Bacteria; Pseudomonadati; Pseudomonadota; Gammaproteobacteria; Enterobacterales; Enterobacteriaceae; Klebsiella; complex; Klebsiella pneumoniae
Glycoside Hydrolases (GH) in 67 proteins; GlycosylTransferases (GT) in 49 proteins; Polysaccharide Lyases (PL) in 1 proteins; Carbohydrate Esterases (CE) in 5 proteins; Carbohydrate-Binding Modules (CBM) in 14 proteins

GH1
  HJX49_05540 [QJO76822.1]
  HJX49_05625 [QJO76839.1]
  HJX49_04535 [QJO76630.1]
  HJX49_11825 [QJO77945.1]
  HJX49_13195 [QJO78198.1]
  HJX49_08225 (AscB) [QJO77306.1]
  HJX49_06765 [QJO77044.1]
  HJX49_17395 [QJO78965.1]
  HJX49_04105 [QJO76553.1]
GH2
  HJX49_13755 [QJO78300.1]
  HJX49_26645 (LacZ) [QJO80903.1]
GH3
  HJX49_08260 (BglX) [QJO77313.1]
  HJX49_16060 (NagZ) [QJO78725.1]
GH4
  HJX49_15360 [QJO78593.1]
  HJX49_23255 [QJO80037.1]
  HJX49_24000 [QJO80173.1]
  HJX49_00480 [QJO75875.1]
  HJX49_13315 [QJO78220.1]
  HJX49_00105 [QJO75808.1]
GH5+CBM35
  HJX49_05535 [QJO76821.1]
GH8
  HJX49_01200 (BcsZ) [QJO76005.1]
  HJX49_01160 [QJO75998.1]
GH13
  HJX49_09060 (AmyA) [QJO77455.1]
  HJX49_12490 [QJO78071.1]
  HJX49_23245 (TreC) [QJO80035.1]
  HJX49_00915 [QJO75954.1]
GH18
  HJX49_15535 [QJO78628.1]
GH23
  HJX49_09680 (EmtA) [QJO77566.1]
  HJX49_24310 [QJO80232.1]
  HJX49_03760 (MltC) [QJO76489.1]
  HJX49_22100 (SltY) [QJO79832.1]
  HJX49_06450 (MltF) [QJO76984.1]
GH23+CBM50+CBM50
  HJX49_20845 (MltD) [QJO79603.1]
GH24
  HJX49_10005 [QJO80631.1]
GH31
  HJX49_00470 (YicI) [QJO75873.1]
  HJX49_17370 [QJO78960.1]
GH32
  HJX49_19220 [QJO79293.1]
  HJX49_04475 [QJO80574.1]
GH36
  HJX49_25545 [QJO80449.1]
GH37
  HJX49_09690 [QJO77568.1]
  HJX49_01265 (TreF) [QJO76016.1]
GH42
  HJX49_23450 [QJO80076.1]
  HJX49_19675 [QJO79380.1]
GH43
  HJX49_08590 [QJO77376.1]
  HJX49_21435 [QJO79704.1]
GH43+CBM91
  HJX49_03665 [QJO76472.1]
  HJX49_22875 [QJO79968.1]
GH53
  HJX49_19680 [QJO79381.1]
GH77
  HJX49_01685 (MalQ) [QJO76097.1]
GH78
  HJX49_12225 [QJO78022.1]
  HJX49_12565 [QJO78084.1]
GH102
  HJX49_04990 (MltA) [QJO76716.1]
GH103
  HJX49_05715 (MltB) [QJO76857.1]
GH104
  HJX49_07320 [QJO80598.1]
GH105
  HJX49_09225 [QJO77482.1]
GH186
  HJX49_16275 (MdoG) [QJO78763.1]
  HJX49_11915 [QJO77963.1]
GHnc
  HJX49_15050 [QJO78535.1]
  HJX49_00920 [QJO75955.1]
  HJX49_26410 [QJO80859.1]
  HJX49_16105 (YceG) [QJO78733.1]
GT2
  HJX49_23940 (PgaC) [QJO80162.1]
  HJX49_00720 [QJO75918.1]
  HJX49_01380 (ArnC) [QJO76039.1]
  HJX49_08580 [QJO77374.1]
  HJX49_08660 [QJO77389.1]
  HJX49_08680 [QJO77393.1]
  HJX49_16270 (MdoH) [QJO78762.1]
  HJX49_08585 [QJO77375.1]
  HJX49_20685 [QJO79573.1]
  HJX49_01190 (BcsA) [QJO80546.1]
  HJX49_00710 [QJO75916.1]
  HJX49_08670 [QJO77391.1]
  HJX49_00785 [QJO75931.1]
GT4
  HJX49_00725 [QJO75919.1]
  HJX49_08665 [QJO77390.1]
  HJX49_20695 [QJO79575.1]
  HJX49_20690 [QJO79574.1]
  HJX49_16620 [QJO78824.1]
  HJX49_00730 [QJO75920.1]
  HJX49_08595 [QJO77377.1]
GT5
  HJX49_01635 (GlgA) [QJO76087.1]
GT9
  HJX49_00735 (RfaQ) [QJO75921.1]
  HJX49_00760 (RfaC) [QJO75926.1]
  HJX49_00745 [QJO75923.1]
  HJX49_15645 [QJO80695.1]
  HJX49_00765 (RfaF) [QJO75927.1]
GT14
  HJX49_08600 [QJO77378.1]
GT19
  HJX49_21000 (LpxB) [QJO79627.1]
GT20
  HJX49_09210 (OtsA) [QJO77479.1]
GT26
  HJX49_25080 (RffM) [QJO80364.1]
GT28
  HJX49_21535 (MurG) [QJO79724.1]
GT30
  HJX49_00715 (WaaA) [QJO75917.1]
GT35
  HJX49_01680 (MalP) [QJO76096.1]
  HJX49_01640 (GlgP) [QJO76088.1]
GT51
  HJX49_02630 (MtgA) [QJO76279.1]
  HJX49_21155 (MrcB) [QJO79657.1]
  HJX49_06615 (PbpC) [QJO77016.1]
  HJX49_01780 (MrcA) [QJO76116.1]
GT56
  HJX49_25090 [QJO80366.1]
GT73
  HJX49_00755 [QJO75925.1]
GT83
  HJX49_01395 (ArnT) [QJO76042.1]
GT111+GT8
  HJX49_08650 [QJO77387.1]
GT119
  HJX49_21540 (FtsW) [QJO79725.1]
  HJX49_18385 (MrdB) [QJO79135.1]
GT120
  HJX49_25085 (WzyE) [QJO80365.1]
GT121
  HJX49_00750 [QJO75924.1]
GT124
  HJX49_08575 [QJO77373.1]
GTnc
  HJX49_08605 [QJO77379.1]
PL22
  HJX49_04440 [QJO76613.1]
CE4
  HJX49_12780 (PuuE) [QJO78123.1]
CE4+GH153
  HJX49_23935 (PgaB) [QJO80161.1]
CE8
  HJX49_17705 [QJO79025.1]
CE9
  HJX49_18225 (NagA) [QJO79112.1]
CE11
  HJX49_21505 (LpxC) [QJO79718.1]
CBM34+GH13
  HJX49_20135 (MalZ) [QJO79471.1]
CBM41+CBM48+GH13
  HJX49_21175 (PulA) [QJO79660.1]
CBM48+GH13
  HJX49_01625 (GlgX) [QJO76085.1]
  HJX49_01620 (GlgB) [QJO76084.1]
CBM50
  HJX49_13110 (LysM) [QJO78184.1]
  HJX49_04180 [QJO76566.1]
  HJX49_05315 (NlpD) [QJO76778.1]
  HJX49_09315 (MepM) [QJO77500.1]
CBM50+GH23
  HJX49_10230 [QJO77663.1]